L-histidine biosynthesis in Nitrosomonas marina

Class: Amino-acid biosynthesis. Proteins placed by automatic annotation (unreviewed entries).

Sub-pathway: L-histidine from 5-phospho-alpha-D-ribose 1-diphosphate
Step 1 of 9: ATP phosphoribosyltransferase (EC 2.4.2.17). Genes: hisG (SAMN05216326_10892, A0A1I0AXG1)
  1-(5-phospho-beta-D-ribosyl)-ATP + diphosphate = 5-phospho-alpha-D-ribose 1-diphosphate + ATP [RHEA:18473]
Step 2 of 9: phosphoribosyl-ATP diphosphatase (EC 3.6.1.31). Genes: hisE (SAMN05216326_10577, A0A1H9ZVD0)
  1-(5-phospho-beta-D-ribosyl)-ATP + H2O = 1-(5-phospho-beta-D-ribosyl)-5'-AMP + diphosphate + H(+) [RHEA:22828]
Step 3 of 9: phosphoribosyl-AMP cyclohydrolase (EC 3.5.4.19); phosphoribosyl-ATP diphosphatase (EC 3.6.1.31). Genes: hisI (SAMN05216326_10576, A0A1H9ZWI8)
  1-(5-phospho-beta-D-ribosyl)-5'-AMP + H2O = 1-(5-phospho-beta-D-ribosyl)-5-[(5-phospho-beta-D-ribosylamino)methylideneamino]imidazole-4-carboxamide [RHEA:20049]
  1-(5-phospho-beta-D-ribosyl)-ATP + H2O = 1-(5-phospho-beta-D-ribosyl)-5'-AMP + diphosphate + H(+) [RHEA:22828]
Step 4 of 9: 1-(5-phosphoribosyl)-5-[(5-phosphoribosylamino)methylideneamino]imidazole-4-carboxamide isomerase (EC 5.3.1.16). Genes: hisA (SAMN05216326_10574, A0A1H9ZV42)
  1-(5-phospho-beta-D-ribosyl)-5-[(5-phospho-beta-D-ribosylamino)methylideneamino]imidazole-4-carboxamide = 5-[(5-phospho-1-deoxy-D-ribulos-1-ylimino)methylamino]-1-(5-phospho-beta-D-ribosyl)imidazole-4-carboxamide [RHEA:15469]
Step 5 of 9: imidazole glycerol-phosphate synthase (EC 4.3.2.10). Genes: hisF (SAMN05216326_10575, A0A1H9ZVB5)
  5-[(5-phospho-1-deoxy-D-ribulos-1-ylimino)methylamino]-1-(5-phospho-beta-D-ribosyl)imidazole-4-carboxamide + L-glutamine = D-erythro-1-(imidazol-4-yl)glycerol 3-phosphate + 5-amino-1-(5-phospho-beta-D-ribosyl)imidazole-4-carboxamide + L-glutamate + H(+) [RHEA:24793]
Step 5 of 9: imidazole glycerol-phosphate synthase (EC 4.3.2.10); glutaminase (EC 3.5.1.2). Genes: hisH (SAMN05216326_10573, A0A1H9ZWB4)
  5-[(5-phospho-1-deoxy-D-ribulos-1-ylimino)methylamino]-1-(5-phospho-beta-D-ribosyl)imidazole-4-carboxamide + L-glutamine = D-erythro-1-(imidazol-4-yl)glycerol 3-phosphate + 5-amino-1-(5-phospho-beta-D-ribosyl)imidazole-4-carboxamide + L-glutamate + H(+) [RHEA:24793]
  L-glutamine + H2O = L-glutamate + NH4(+) [RHEA:15889]
Step 6 of 9: imidazoleglycerol-phosphate dehydratase (EC 4.2.1.19). Genes: hisB (SAMN05216326_10572, A0A1H9ZUZ9)
  D-erythro-1-(imidazol-4-yl)glycerol 3-phosphate = 3-(imidazol-4-yl)-2-oxopropyl phosphate + H2O [RHEA:11040]
Step 7 of 9: histidinol-phosphate transaminase (EC 2.6.1.9). Genes: hisC (SAMN05216326_10571, A0A1H9ZUY0), hisC (SAMN05216326_1481, A0A1I0FYK9)
  L-histidinol phosphate + 2-oxoglutarate = 3-(imidazol-4-yl)-2-oxopropyl phosphate + L-glutamate [RHEA:23744]
Step 9 of 9: histidinol dehydrogenase (EC 1.1.1.23). Genes: hisD (SAMN05216326_10891, A0A1I0AWT5)
  L-histidinol + 2 NAD(+) + H2O = L-histidine + 2 NADH + 3 H(+) [RHEA:20641]

Not placed at a step:
Other members. Genes: hisZ (SAMN05216326_10550, A0A1H9ZTL6)
